# Folate transport and metabolism - Breoghania sp. L-A4
KEGG pathway brn04981
Organism: Breoghania sp. L-A4 (Prokaryotes > Bacteria > Alphaproteobacteria > Breoghania)
Derived from the reference map by orthology, which does not show that the pathway is active here.
Class: Organismal Systems > Digestive system

[Genes]
* D1F64_06555: 5-formyltetrahydrofolate cyclo-ligase [K01934; EC 6.3.3.2]
* D1F64_19610: 5-formyltetrahydrofolate cyclo-ligase [K01934; EC 6.3.3.2]
* D1F64_09555: serine hydroxymethyltransferase [K00600; EC 2.1.2.1]
* D1F64_16340: thymidylate synthase [K00560; EC 2.1.1.45]
* D1F64_16770: methionine synthase [K00548; EC 2.1.1.13]
